Organism: Candidatus Micrarchaeum A DKE, genome GCF_016806735.1 (Other_Archaea); 6 of 16 orthologous groups of one pathway present.

- GltA, Citrate synthase (COG0372; EC 2.3.3.16): Micr_RS00130 (WP_203134649.1, 386 aa)
  oxaloacetate + acetyl-CoA + H2O = citrate + CoA + H(+)
- AcnA, Aconitase A (COG1048; EC 4.2.1.3): Micr_RS00125 (WP_203134648.1, 932 aa)
  citrate = D-threo-isocitrate
- Icd, Isocitrate dehydrogenase (COG0538; EC 1.1.1.42): Micr_RS04505 (WP_203134485.1, 409 aa)
  D-threo-isocitrate + NADP(+) = 2-oxoglutarate + CO2 + NADPH
- SdhA, Succinate dehydrogenase, flavoprotein subunit (COG1053; EC 1.3.5.1): Micr_RS01645 (WP_203134925.1, 572 aa)
  a quinone + succinate = fumarate + a quinol
- SdhB/FrdB, Succinate dehydrogenase, Fe-S protein subunit (COG0479; EC 1.3.5.1): Micr_RS01650 (WP_203134926.1, 249 aa)
  a quinone + succinate = fumarate + a quinol
- FumC, Fumarase hydratase, class II (COG0114; EC 4.2.1.2): Micr_RS01640 (WP_203134924.1, 465 aa)
  (S)-malate = fumarate + H2O
Not found in this genome: AcnB (COG1049), IcdM (COG2838), LeuB (COG0473), SucA (COG0567), SucD (COG0074), SucC (COG0045), TtdA (COG1951), FumA (COG1838), Mdh (COG0039), AllD (COG2055)

Pathway or system: TCA cycle.
